A KEGG organism pathway
Organism: Desulfonema limicola (Prokaryotes > Bacteria > Thermodesulfobacteriota > Desulfonema)
Derived from the reference map by orthology, which does not show that the pathway is active here.

Reactions
* L-Asparagine => L-Aspartate. L-Asparagine + H2O <=> L-Aspartate + Ammonia (R00485, EC 3.5.1.1). Catalysed by L-asparaginase: dnl_16820.
* 3-Cyano-L-alanine => gamma-Glutamyl-beta-cyanoalanine. 3-Cyano-L-alanine + L-Glutamate <=> gamma-Glutamyl-beta-cyanoalanine + H2O (R03970, EC 2.3.2.2). Catalysed by gamma-glutamyltranspeptidase / glutathione hydrolase: dnl_16050.
* 3-Aminopropiononitrile => gamma-Glutamyl-beta-aminopropiononitrile. 3-Aminopropiononitrile + L-Glutamate <=> gamma-Glutamyl-beta-aminopropiononitrile + H2O (R03971, EC 2.3.2.2). Catalysed by gamma-glutamyltranspeptidase / glutathione hydrolase: dnl_16050.
* Glycine <=> L-Serine. 5,10-Methylenetetrahydrofolate + Glycine + H2O <=> Tetrahydrofolate + L-Serine (R00945, EC 2.1.2.1). Catalysed by glycine hydroxymethyltransferase: glyA (dnl_17650).

The pathway described above: Cyanoamino acid metabolism - Desulfonema limicola
KEGG pathway dli00460
Class: Metabolism > Metabolism of other amino acids
